tRNA modification in Lactococcus lactis sub lactis Il1403

Genome GCF_000006865.1 (Bacilli); 32 of 67 orthologous groups present.

- DusA, tRNA-dihydrouridine synthase (COG0042; EC 1.3.1.91): L_RS10305 (WP_010906232.1, 334 aa)
  (1) 5,6-dihydrouridine(20) in tRNA + NADP(+) = uridine(20) in tRNA + NADPH + H(+). (2) 5,6-dihydrouridine(20) in tRNA + NAD(+) = uridine(20) in tRNA + NADH + H(+)
- MiaA, tRNA A37 N6-isopentenylltransferase MiaA (COG0324; EC 2.5.1.75): L_RS03360 (WP_003129541.1, 294 aa)
  adenosine(37) in tRNA + dimethylallyl diphosphate = N(6)-dimethylallyladenosine(37) in tRNA + diphosphate
- TsaB, tRNA A37 threonylcarbamoyladenosine modification protein TsaB (COG1214): L_RS01555 (WP_003131710.1, 241 aa)
- TsaC, tRNA A37 threonylcarbamoyladenosine synthetase subunit TsaC/SUA5/YrdC (COG0009; EC 2.7.7.87): L_RS03230 (WP_264357784.1, 297 aa)
  L-threonine + hydrogencarbonate + ATP = L-threonylcarbamoyladenylate + diphosphate + H2O
- TsaD, tRNA A37 threonylcarbamoyltransferase TsaD (COG0533; EC 2.3.1.234): L_RS01570 (WP_003131705.1, 346 aa)
  L-threonylcarbamoyladenylate + adenosine(37) in tRNA = N(6)-L-threonylcarbamoyladenosine(37) in tRNA + AMP + H(+)
- TsaE, tRNA A37 threonylcarbamoyladenosine biosynthesis protein TsaE (COG0802): L_RS02260 (WP_289421819.1, 154 aa)
- TrmB, tRNA G46 N7-methylase TrmB (COG0220; EC 2.1.1.33): L_RS03985 (WP_003132468.1, 217 aa)
  guanosine(46) in tRNA + S-adenosyl-L-methionine = N(7)-methylguanosine(46) in tRNA + S-adenosyl-L-homocysteine
- TrmD, tRNA G37 N-methylase TrmD (COG0336; EC 2.1.1.228): L_RS08170 (WP_003130706.1, 247 aa)
  guanosine(37) in tRNA + S-adenosyl-L-methionine = N(1)-methylguanosine(37) in tRNA + S-adenosyl-L-homocysteine + H(+)
- MnmA, tRNA U34 2-thiouridine synthase MnmA/TrmU, contains the PP-loop ATPase domain (COG0482; EC 2.8.1.13): L_RS04410 (WP_003132592.1, 376 aa)
  S-sulfanyl-L-cysteinyl-[protein] + uridine(34) in tRNA + AH2 + ATP = 2-thiouridine(34) in tRNA + L-cysteinyl-[protein] + A + AMP + diphosphate + H(+)
- MnmE, tRNA U34 5-carboxymethylaminomethyl modifying GTPase MnmE/TrmE (COG0486): L_RS11765 (WP_003131240.1, 455 aa)
- MnmG, tRNA U34 5-carboxymethylaminomethyl modifying enzyme MnmG/GidA (COG0445): L_RS09620 (WP_003132359.1, 625 aa)
- PcnB, tRNA nucleotidyltransferase/poly(A) polymerase (COG0617; EC 2.7.7.72): L_RS08145 (WP_003130698.1, 398 aa)
  a tRNA precursor + 2 CTP + ATP = a tRNA with a 3' CCA end + 3 diphosphate
- QueA, S-adenosylmethionine:tRNA-ribosyltransferase-isomerase (queuine synthetase) (COG0809; EC 2.4.99.17): L_RS08225 (WP_003130719.1, 345 aa)
  7-aminomethyl-7-carbaguanosine(34) in tRNA + S-adenosyl-L-methionine = epoxyqueuosine(34) in tRNA + adenine + L-methionine + 2 H(+)
- QueE, 7-carboxy-7-deazaguanine synthase NrdG/QueE (COG0602; EC:4.3.99.3): L_RS01450 (WP_031296770.1, 201 aa)
  6-carboxy-5,6,7,8-tetrahydropterin + H(+) = 7-carboxy-7-carbaguanine + NH4(+)
- SpoU, tRNA G18 (ribose-2'-O)-methylase SpoU (COG0566; EC 2.1.1.34): L_RS03265 (WP_003129512.1, 252 aa), L_RS09750 (WP_003132395.1, 242 aa)
  guanosine(18) in tRNA + S-adenosyl-L-methionine = 2'-O-methylguanosine(18) in tRNA + S-adenosyl-L-homocysteine + H(+)
- TadA, tRNA(Arg) A34 adenosine deaminase TadA (COG0590; EC 3.5.4.33): L_RS03840 (WP_003129664.1, 155 aa)
  adenosine(34) in tRNA + H2O + H(+) = inosine(34) in tRNA + NH4(+)
- RluF, tRNA(Tyr)-35 pseudouridylate synthase RluF (COG1187): L_RS06685 (WP_010905862.1, 239 aa), L_RS07075 (WP_031296465.1, 178 aa), L_RS11755 (WP_031296592.1, 242 aa)
- Tgt, Queuine/archaeosine tRNA-ribosyltransferase (COG0343; EC 2.4.2.29): L_RS00840 (WP_003129711.1, 382 aa)
  7-aminomethyl-7-carbaguanine + guanosine(34) in tRNA = 7-aminomethyl-7-carbaguanosine(34) in tRNA + guanine
- TilS, tRNA(Ile)-lysidine synthase TilS/MesJ or tRNA-C32 2-thiocytidine synthase TtcA (COG0037; EC 6.3.4.19;EC 2.8.1.-): L_RS00100 (WP_010905037.1, 423 aa)
  cytidine(34) in tRNA(Ile2) + L-lysine + ATP = lysidine(34) in tRNA(Ile2) + AMP + diphosphate + H(+)
- TmcAL, tRNA(Met) C34-N4-acetylcytidine synthase TmcAL (COG1323; EC 6.3.4.-): L_RS01230 (WP_003129834.1, 389 aa)
- Trm4, tRNA-C34 or C48 C5-methylase Trm4/Trm9 (COG0144; EC:2.1.1.229;EC 2.1.1.-): L_RS09835 (WP_010906185.1, 424 aa)
  5-(carboxymethyl)uridine(34) in tRNA + S-adenosyl-L-methionine = 5-(2-methoxy-2-oxoethyl)uridine(34) in tRNA + S-adenosyl-L-homocysteine
- TrmA, tRNA/tmRNA/rRNA uracil-C5-methylase, TrmA/RlmC/RlmD family (COG2265; EC 2.1.1.35;EC 2.1.1.189;EC 2.1.1.190): L_RS06170 (WP_032941300.1, 456 aa), L_RS11415 (WP_010906363.1, 513 aa)
  uridine(54) in tRNA + S-adenosyl-L-methionine = 5-methyluridine(54) in tRNA + S-adenosyl-L-homocysteine + H(+); uridine(747) in 23S rRNA + S-adenosyl-L-methionine = 5-methyluridine(747) in 23S rRNA + S-adenosyl-L-homocysteine + H(+); uridine(1939) in 23S rRNA + S-adenosyl-L-methionine = 5-methyluridine(1939) in 23S rRNA + S-adenosyl-L-homocysteine + H(+)
- TrmFO, Folate-dependent tRNA-U54 methylase TrmFO/GidA (COG1206; EC 2.1.1.74): L_RS06460 (WP_003131150.1, 447 aa)
  (1) uridine(54) in tRNA + (6R)-5,10-methylene-5,6,7,8-tetrahydrofolate + NADH + H(+) = 5-methyluridine(54) in tRNA + (6S)-5,6,7,8-tetrahydrofolate + NAD(+). (2) uridine(54) in tRNA + (6R)-5,10-methylene-5,6,7,8-tetrahydrofolate + NADPH + H(+) = 5-methyluridine(54) in tRNA + (6S)-5,6,7,8-tetrahydrofolate + NADP(+)
- CmoM, tRNA-U34 5-carboxymethoxyuridine methylase CmoM (COG2227; EC:2.1.1.-): L_RS01225 (WP_010905221.1, 244 aa), L_RS12150 (WP_227028634.1, 152 aa)
- TapT, tRNA-U47 aminocarboxypropyltransferase TapT (COG1187; EC:2.5.1.25): L_RS06685 (WP_010905862.1, 239 aa), L_RS07075 (WP_031296465.1, 178 aa), L_RS11755 (WP_031296592.1, 242 aa)
  a uridine in tRNA + S-adenosyl-L-methionine = a 3-[(3S)-3-amino-3-carboxypropyl]uridine in tRNA + S-methyl-5'-thioadenosine + H(+)
- TrmK, tRNA-A22 N1-methylase (COG2384; EC 2.1.1.217): L_RS05645 (WP_003130628.1, 230 aa)
  adenosine(22) in tRNA + S-adenosyl-L-methionine = N(1)-methyladenosine(22) in tRNA + S-adenosyl-L-homocysteine + H(+)
- TrmL, tRNA(Leu) C34 or U34 (ribose-2'-O)-methylase TrmL, contains SPOUT domain (COG0219; EC 2.1.1.207): L_RS06025 (WP_010905785.1, 169 aa)
  (1) cytidine(34) in tRNA + S-adenosyl-L-methionine = 2'-O-methylcytidine(34) in tRNA + S-adenosyl-L-homocysteine + H(+). (2) 5-carboxymethylaminomethyluridine(34) in tRNA(Leu) + S-adenosyl-L-methionine = 5-carboxymethylaminomethyl-2'-O-methyluridine(34) in tRNA(Leu) + S-adenosyl-L-homocysteine + H(+)
- TrmN6, tRNA1(Val) A37 N6-methylase TrmN6 (COG4123; EC 2.1.1.223): L_RS11215 (WP_010906333.1, 250 aa)
  adenosine(37) in tRNA1(Val) + S-adenosyl-L-methionine = N(6)-methyladenosine(37) in tRNA1(Val) + S-adenosyl-L-homocysteine + H(+)
- TrmR, tRNA 5-hydroxyU34 O-methylase TrmR/YrrM (COG4122; EC 2.1.1.-): L_RS09000 (WP_010906108.1, 227 aa)
- Trm14, tRNA-G6 N2-methylase Trm14 (COG0116; EC 2.1.1.256): L_RS08610 (WP_010906078.1, 384 aa)
  guanosine(6) in tRNA + S-adenosyl-L-methionine = N(2)-methylguanosine(6) in tRNA + S-adenosyl-L-homocysteine + H(+)
- TruA, tRNA-U38,U39,U40 pseudouridine synthase TruA (COG0101; EC 5.4.99.12): L_RS02560 (WP_003131523.1, 253 aa)
  uridine(38/39/40) in tRNA = pseudouridine(38/39/40) in tRNA
- TruB, tRNA-U55 pseudouridine synthase TruB (COG0130; EC 5.4.99.25): L_RS05910 (WP_010905772.1, 329 aa)
  uridine(55) in tRNA = pseudouridine(55) in tRNA
Not found in this genome: MiaB (COG0621), MiaE (COG4445), TcdA (COG1179), Bud32 (COG3642), Pcc1 (COG2892), Trm11 (COG1041), MnmC (COG4121), QueC (COG0603), QueD (COG0720), QueFC (COG0780), QueG (COG1600), CCA1 (COG1746), Cgi121 (COG1617), Gcd14 (COG2519), Pus10 (COG1258), SEN2 (COG1676), SelU (COG2603), Tan1 (COG1818), Thg1 (COG4021), TiaS (COG1571), TmcA (COG1444), Trl1 (COG5324), Trm5 (COG2520), Trm7 (COG0293), TrmJ (COG0565), Dcm (COG0270), CmoB (COG0500), TrmO (COG1720), TrmY (COG1901), Trm1 (COG1867), Trm10 (COG2419), TruD (COG0585), Tyw1 (COG0731), Tyw3 (COG1590),  (COG2117)
